# RNA biosynthesis > RNA polymerase II-dependent transcription > transcription co-activation > MEDIATOR complex > head module > component MED8

Organism: Setaria viridis
Source: MapMan bin assignment (PLAZA 5.0)

Genes assigned to this bin (1):
- LOC117845366 (mediator of RNA polymerase II transcription subunit 8)

Identifier: 15.3.4.4.1.2
Parent bin: RNA biosynthesis > RNA polymerase II-dependent transcription > transcription co-activation > MEDIATOR complex > head module
